Organism: Hordeum vulgare
Source: MapMan bin assignment (PLAZA 5.0)

Component ASH2 (1):
Horvu_MOREX_5H01G231700

Component RBL (1):
Horvu_MOREX_4H01G394900

Component WDR5 (2):
Horvu_MOREX_4H01G059200, Horvu_MOREX_2H01G273500

Auxiliary component S2Lb (1):
Horvu_MOREX_4H01G080700

MapMan bin: Chromatin organisation > post-translational histone modification > histone lysine methylation > COMPASS histone trimethylation complex
Identifier: 12.3.3.1
Parent bin: Chromatin organisation > post-translational histone modification > histone lysine methylation
Child terms with annotated genes: Chromatin organisation > post-translational histone modification > histone lysine methylation > COMPASS histone trimethylation complex > component ASH2 (1); Chromatin organisation > post-translational histone modification > histone lysine methylation > COMPASS histone trimethylation complex > component RBL (1); Chromatin organisation > post-translational histone modification > histone lysine methylation > COMPASS histone trimethylation complex > component WDR5 (2); Chromatin organisation > post-translational histone modification > histone lysine methylation > COMPASS histone trimethylation complex > auxiliary component S2Lb (1)
